DTDP-L-rhamnose biosynthesis in Rosistilla carotiformis

Class: Carbohydrate biosynthesis. Proteins placed by automatic annotation (unreviewed entries).

Member: dTDP-4-dehydrorhamnose 3,5-epimerase (EC 5.1.3.13). Genes: rfbC (Poly24_13320, A0A518JQ18)
  dTDP-4-dehydro-6-deoxy-alpha-D-glucose = dTDP-4-dehydro-beta-L-rhamnose [RHEA:16969]
